L-homocysteine biosynthesis in Desulfosporosinus fructosivorans

Class: Amino-acid biosynthesis. Proteins placed by automatic annotation (unreviewed entries).

Sub-pathway: L-homocysteine from S-adenosyl-L-homocysteine
Step 1 of 1: adenosylhomocysteinase (EC 3.13.2.1). Genes: ahcY (E4K67_25285, A0A4Z0QYF5)
  S-adenosyl-L-homocysteine + H2O = L-homocysteine + adenosine [RHEA:21708]
